One subsystem of AGORA2 Clostridium viride DSM 6836, a genome-scale metabolic model of Clostridium viride DSM 6836, version 2.01: 6 reactions and 5 genes.

- dCTP + 2 H2O => dUMP + Ammonium + Diphosphate in the cytosol. dCTP aminohydrolase (dUMP-forming), encoded by g.240353.CDS.2117. MetaNetX MNXR93919.
- Deoxycytidine + H2O + H+ => Deoxyuridine + Ammonium in the cytosol. Deoxycytidine Deaminase (EC 3.5.4.5), encoded by g.240353.CDS.2117 or g.240353.CDS.799. Rhea 13436; KEGG R02485; MetaNetX MNXR97207.
- dUTP + H2O => dUMP + H+ + Diphosphate in the cytosol. DUTP Diphosphatase (EC 3.6.1.-, 3.6.1.23, 3.6.1.9), encoded by g.240353.CDS.1685 or g.240353.CDS.267. Rhea 10251; KEGG R02100; MetaNetX MNXR97822.
- CMP + H2O => Cytidine + phosphate in the cytosol. 5-Nucleotidase (CMP) (EC 3.1.3.5, 3.1.3.91), no gene assigned. Rhea 29370; KEGG R00511; MetaNetX MNXR102034.
- Cytidine + H2O + H+ => Ammonium + Uridine in the cytosol. Cytidine Deaminase (EC 3.5.4.5), encoded by g.240353.CDS.2117 or g.240353.CDS.799. Rhea 16072; KEGG R01878; MetaNetX MNXR97039.
- phosphate + Uridine <=> alpha-D-Ribose 1-phosphate + uracil in the cytosol. Pyrimidine-Nucleoside Phosphorylase (Uracil) (EC 2.4.2.2, 2.4.2.3), encoded by g.240353.CDS.102. Rhea 24391; KEGG R01876; MetaNetX MNXR103377.

Genes: g.240353.CDS.2117, g.240353.CDS.799, g.240353.CDS.1685, g.240353.CDS.267, g.240353.CDS.102

Subsystem: Pyrimidine catabolism